One subsystem of EMBL GEMs Sulfurovum lithotrophicum ATCC BAA 797, a genome-scale metabolic model of Sulfurovum lithotrophicum ATCC BAA 797: 4 reactions and 6 genes.
The model file names no subsystems; reactions are grouped by the subsystem or pathway that their identifiers have in BiGG, VMH, KEGG or MetaCyc, so a group may be only a fragment of its pathway.

1. Acetate kinase, EC 2.7.2.15
   Acetate + ATP <-> Acetyl phosphate + ADP  (cytosol)
   Genes: WP_046550291.1 or WP_046550410.1

2. Phosphotransacetylase, EC 2.3.1.8
   Acetyl-CoA + Phosphate <-> Acetyl phosphate + CoA  (cytosol)
   Genes: WP_046550411.1

3. Acetyl-CoA synthetase, EC 6.2.1.1
   Acetate + ATP + CoA -> Acetyl-CoA + AMP + Diphosphate  (cytosol)
   Genes: WP_046551077.1 or WP_046551215.1

4. D-lactate dehydrogenase, EC 1.1.1.28
   D-Lactate + NAD+ <-> H+ + NADH + Pyruvate  (cytosol)
   Genes: WP_046550888.1

Subsystem: Pyruvate metabolism